AGORA2 Bacillus endophyticus 2102: Histidine metabolism
Organism: Bacillus endophyticus 2102
17 reactions and 39 genes.

1. ATP phosphoribosyltransferase, EC 2.4.2.17
   ATP + 5-Phospho-alpha-D-ribose 1-diphosphate => Diphosphate + 1-(5-Phosphoribosyl)-ATP  (cytosol)
   Genes: 1196029.3.4456_2.peg or 1196029.3.4457_1.peg

2. phosphoribosyl-ATP pyrophosphatase, EC 3.6.1.31
   H2O + 1-(5-Phosphoribosyl)-ATP => H+ + Diphosphate + 1-(5-Phosphoribosyl)-AMP  (cytosol)
   Genes: 1196029.3.4463_5_4.peg

3. phosphoribosyl-AMP cyclohydrolase, EC 3.5.4.19
   H2O + 1-(5-Phosphoribosyl)-AMP => 1-(5-Phosphoribosyl)-5-[(5-phosphoribosylamino)methylideneamino]imidazole-4-carboxamide  (cytosol)
   Genes: 1196029.3.4463_5_4.peg

4. 1-(5-phosphoribosyl)-5-[(5-phosphoribosylamino)methylideneamino)imidazole-4-carboxamide isomerase, EC 5.3.1.16
   1-(5-Phosphoribosyl)-5-[(5-phosphoribosylamino)methylideneamino]imidazole-4-carboxamide <=> 5-[(5-phospho-1-deoxyribulos-1-ylamino)methylideneamino]-1-(5-phosphoribosyl)imidazole-4-carboxamide  (cytosol)
   Genes: 1196029.3.4461_6.peg

5. Imidazole-glycerol-3-phosphate synthase, EC 2.4.2.-
   L-glutamine + 5-[(5-phospho-1-deoxyribulos-1-ylamino)methylideneamino]-1-(5-phosphoribosyl)imidazole-4-carboxamide => 5-Amino-1-(5-Phospho-D-ribosyl)imidazole-4-carboxamide + D-erythro-1-(Imidazol-4-yl)glycerol 3-phosphate + L-glutamate + H+  (cytosol)
   Genes: 1196029.3.4460_7.peg

6. imidazoleglycerol-phosphate dehydratase, EC 4.2.1.19
   D-erythro-1-(Imidazol-4-yl)glycerol 3-phosphate => H2O + 3-(Imidazol-4-yl)-2-oxopropyl phosphate  (cytosol)
   Genes: 1196029.3.4459_8.peg

7. Histidinol-phosphate aminotransferase (EC 2.6.1.9)
   2-Oxoglutarate + L-Histidinol phosphate <=> L-glutamate + 3-(Imidazol-4-yl)-2-oxopropyl phosphate  (cytosol)
   Genes: 1196029.3.1210_9.peg

8. histidinol-phosphatase, EC 3.1.3.15
   H2O + L-Histidinol phosphate => L-Histidinol + phosphate  (cytosol)
   Genes: 1196029.3.3042_11.peg or 1196029.3.699_11.peg

9. histidinol dehydrogenase, EC 1.1.1.23
   H2O + L-Histidinol + 2 NAD+ => 3 H+ + L-histidine + 2 NADH  (cytosol)
   Genes: 1196029.3.3946_15.peg or 1196029.3.4458_15.peg or 1196029.3.462_15.peg

10. Histidase, EC 4.3.1.3
   L-histidine => Ammonium + Urocanate  (cytosol)
   Genes: g.25385.CDS.1585

11. Urocanase, EC 4.2.1.49
   H2O + Urocanate => 4-Imidazolone-5-propanoate  (cytosol)
   Genes: g.25385.CDS.1711

12. Imidazolonepropionase, EC 3.5.2.7
   4-Imidazolone-5-propanoate + H2O => N-Formimidoyl-L-glutamate + H+  (cytosol)
   Genes: g.25385.CDS.1470 or (g.25385.CDS.3052 or g.25385.CDS.3279 or g.25385.CDS.684)

13. formimidoylglutamase, EC 3.5.3.8
   N-Formimidoyl-L-glutamate + H2O + H+ => Formamide + L-glutamate  (cytosol)
   Genes: g.25385.CDS.1681 or (g.25385.CDS.4768 or g.25385.CDS.2590)

14. L-histidinol:NAD+ oxidoreductase
   L-Histidinol + NAD+ <=> H+ + L-Histidinal + NADH  (cytosol)
   Genes: (g.25385.CDS.107 or g.25385.CDS.4167 or g.25385.CDS.3045) or (g.25385.CDS.3045 or g.25385.CDS.107 or g.25385.CDS.4167)

15. L-histidinal:NAD+ oxidoreductase
   H2O + L-Histidinal + NAD+ => 2 H+ + L-histidine + NADH  (cytosol)
   Genes: (g.25385.CDS.107 or g.25385.CDS.4167 or g.25385.CDS.3045) or (g.25385.CDS.3045 or g.25385.CDS.107 or g.25385.CDS.4167)

16. Imidazole Acetaldeyde Dehydrogenase, EC 1.2.1.3
   H2O + imidazole-4-acetaldehyde + NAD+ => 2 H+ + imidazol-4-ylacetate + NADH  (cytosol)
   Genes: g.25385.CDS.3425 or g.25385.CDS.641 or g.25385.CDS.3615 or g.25385.CDS.2586 or g.25385.CDS.4018 or g.25385.CDS.4465 or g.25385.CDS.3446 or g.25385.CDS.989 or g.25385.CDS.3764 or g.25385.CDS.3016 or g.25385.CDS.3384 or g.25385.CDS.3810 or g.25385.CDS.930

17. iad[c] amidohydrolase, EC 3.5.1.4
   H2O + Indole-3-acetamide => indole-3-acetate + Ammonium  (cytosol)
   Genes: g.25385.CDS.284 or g.25385.CDS.439

Genes: 1196029.3.4456_2.peg, 1196029.3.4457_1.peg, g.25385.CDS.1681, g.25385.CDS.4768, g.25385.CDS.2590, g.25385.CDS.1585, 1196029.3.3946_15.peg, 1196029.3.4458_15.peg, 1196029.3.462_15.peg, g.25385.CDS.107, g.25385.CDS.4167, g.25385.CDS.3045, 1196029.3.3042_11.peg, 1196029.3.699_11.peg, 1196029.3.1210_9.peg, 1196029.3.4460_7.peg, 1196029.3.4459_8.peg, g.25385.CDS.3425, g.25385.CDS.641, g.25385.CDS.3615, g.25385.CDS.2586, g.25385.CDS.4018, g.25385.CDS.4465, g.25385.CDS.3446, g.25385.CDS.989, g.25385.CDS.3764, g.25385.CDS.3016, g.25385.CDS.3384, g.25385.CDS.3810, g.25385.CDS.930, g.25385.CDS.284, g.25385.CDS.439, g.25385.CDS.1470, g.25385.CDS.3052, g.25385.CDS.3279, g.25385.CDS.684, 1196029.3.4463_5_4.peg, 1196029.3.4461_6.peg, g.25385.CDS.1711